Thiamine diphosphate biosynthesis in Caballeronia zhejiangensis

Class: Cofactor biosynthesis. Proteins placed by automatic annotation (unreviewed entries).

Sub-pathway: 4-methyl-5-(2-phosphoethyl)-thiazole from 5-(2-hydroxyethyl)-4-methylthiazole
Step 1 of 1: hydroxyethylthiazole kinase (EC 2.7.1.50). Genes: thiM (BG60_04950, A0A656QHM4)
  5-(2-hydroxyethyl)-4-methylthiazole + ATP = 4-methyl-5-(2-phosphooxyethyl)-thiazole + ADP + H(+) [RHEA:24212]

Sub-pathway: thiamine phosphate from 4-amino-2-methyl-5-diphosphomethylpyrimidine and 4-methyl-5-(2-phosphoethyl)-thiazole
Step 1 of 1: thiamine phosphate synthase (EC 2.5.1.3). Genes: thiE (BG60_04955, A0A656QIB6)
  4-methyl-5-(2-phosphooxyethyl)-thiazole + 4-amino-2-methyl-5-(diphosphooxymethyl)pyrimidine + H(+) = thiamine phosphate + diphosphate [RHEA:22328]
  2-(2-carboxy-4-methylthiazol-5-yl)ethyl phosphate + 4-amino-2-methyl-5-(diphosphooxymethyl)pyrimidine + 2 H(+) = thiamine phosphate + CO2 + diphosphate [RHEA:47848]
  2-[(2R,5Z)-2-carboxy-4-methylthiazol-5(2H)-ylidene]ethyl phosphate + 4-amino-2-methyl-5-(diphosphooxymethyl)pyrimidine + 2 H(+) = thiamine phosphate + CO2 + diphosphate [RHEA:47844]
Step 1 of 1: thiamine phosphate synthase (EC 2.5.1.3). Genes: thiE (BG60_16010, A0A656QCS3)
  2-(2-carboxy-4-methylthiazol-5-yl)ethyl phosphate + 4-amino-2-methyl-5-(diphosphooxymethyl)pyrimidine + 2 H(+) = thiamine phosphate + CO2 + diphosphate [RHEA:47848]
  4-methyl-5-(2-phosphooxyethyl)-thiazole + 4-amino-2-methyl-5-(diphosphooxymethyl)pyrimidine + H(+) = thiamine phosphate + diphosphate [RHEA:22328]
  2-[(2R,5Z)-2-carboxy-4-methylthiazol-5(2H)-ylidene]ethyl phosphate + 4-amino-2-methyl-5-(diphosphooxymethyl)pyrimidine + 2 H(+) = thiamine phosphate + CO2 + diphosphate [RHEA:47844]

Sub-pathway: thiamine diphosphate from thiamine phosphate
Step 1 of 1: thiamine-phosphate kinase (EC 2.7.4.16). Genes: thiL (BG60_32315, A0A656QJL4)
  thiamine phosphate + ATP = thiamine diphosphate + ADP [RHEA:15913]

Not placed at a step:
Member: phosphomethylpyrimidine synthase (EC 4.1.99.17). Genes: thiC (BG60_31190, A0A656QEA9)
  5-amino-1-(5-phospho-beta-D-ribosyl)imidazole + S-adenosyl-L-methionine = 4-amino-2-methyl-5-(phosphooxymethyl)pyrimidine + CO + 5'-deoxyadenosine + formate + L-methionine + 3 H(+) [RHEA:24840]
Member: thiazole synthase (EC 2.8.1.10). Genes: thiG (BG60_16005, A0A656QIW3)
  [ThiS sulfur-carrier protein]-C-terminal-Gly-aminoethanethioate + 2-iminoacetate + 1-deoxy-D-xylulose 5-phosphate = [ThiS sulfur-carrier protein]-C-terminal Gly-Gly + 2-[(2R,5Z)-2-carboxy-4-methylthiazol-5(2H)-ylidene]ethyl phosphate + 2 H2O + H(+) [RHEA:26297]
Other members. Genes: BG60_04960 (A0A656QIB4), BG60_32960 (A0A656QMQ3)
